Methylglyoxal Metabolism in Prochlorococcus marinus str AS9601
Subsystem of EMBL GEMs Prochlorococcus marinus str AS9601, a genome-scale metabolic model of Prochlorococcus marinus str AS9601. It holds 3 reactions and 2 genes.
The model file names no subsystems; reactions are grouped by the subsystem or pathway that their identifiers have in BiGG, VMH, KEGG or MetaCyc, so a group may be only a fragment of its pathway.

reaction | equation | compartment | EC | gene rule | PMID
MGSA: Methylglyoxal synthase | Dihydroxyacetone phosphate → Methylglyoxal + Phosphate | cytosol | 4.2.3.3 | none (spontaneous) | -
LGTHL: Lactoylglutathione lyase | Reduced glutathione + Methylglyoxal → (R)-S-Lactoylglutathione | cytosol | 4.4.1.5 | WP_011818156.1 | -
GLYOX: Hydroxyacylglutathione hydrolase | H2O + (R)-S-Lactoylglutathione → Reduced glutathione + H+ + D-Lactate | cytosol | 3.1.2.6 | WP_041484519.1 | -

Genes: WP_041484519.1, WP_011818156.1